Organism: [Eubacterium] siraeum DSM 15702. Proteins placed by automatic annotation (unreviewed entries).

Sub-pathway: dimethylallyl diphosphate from (2E)-4-hydroxy-3-methylbutenyl diphosphate
Step 1 of 1: 4-hydroxy-3-methylbut-2-enyl diphosphate reductase (EC 1.17.7.4). Genes: ispH (EUBSIR_02210, B0MQU3)
  dimethylallyl diphosphate + 2 oxidized [2Fe-2S]-[ferredoxin] + H2O = (2E)-4-hydroxy-3-methylbut-2-enyl diphosphate + 2 reduced [2Fe-2S]-[ferredoxin] + 2 H(+) [RHEA:24825]
  isopentenyl diphosphate + 2 oxidized [2Fe-2S]-[ferredoxin] + H2O = (2E)-4-hydroxy-3-methylbut-2-enyl diphosphate + 2 reduced [2Fe-2S]-[ferredoxin] + 2 H(+) [RHEA:24488]

Pathway: dimethylallyl diphosphate biosynthesis (isoprenoid biosynthesis) in [Eubacterium] siraeum DSM 15702.
